One subsystem of KBase model GCF_000022365.1, a genome-scale metabolic model of Thermococcus gammatolerans EJ3: 9 reactions and 10 genes.
The model file names no subsystems; reactions are grouped by the subsystem or pathway that their identifiers have in BiGG, VMH, KEGG or MetaCyc, so a group may be only a fragment of its pathway.

- ATP + D-Ribose ⇌ ADP + H+ + ribose-5-phosphate in the cytosol. ATP:D-ribose 5-phosphotransferase (EC 2.7.1.15), encoded by TGAM_RS09445 and TGAM_RS00945 and TGAM_RS00710.
- ribose-5-phosphate ⇌ D-Ribulose5-phosphate in the cytosol. D-ribose-5-phosphate aldose-ketose-isomerase (EC 5.3.1.6), encoded by rpiA [TGAM_RS09000].
- Formaldehyde + D-Ribulose5-phosphate ⇌ D-arabino-6-Phospho-hex-3-ulose in the cytosol. D-arabino-hex-3-ulose-6-phosphate formaldehyde-lyase (D-ribulose-5-phosphate-forming) (EC 4.1.2.43), encoded by hxlAB [TGAM_RS09565].
- ATP + ribose-5-phosphate ⇌ AMP + H+ + PRPP in the cytosol. ATP:D-ribose-5-phosphate diphosphotransferase (EC 2.7.6.1), encoded by TGAM_RS10415.
- Glyceraldehyde3-phosphate + Sedoheptulose7-phosphate ⇌ ribose-5-phosphate + D-Xylulose5-phosphate in the cytosol. Sedoheptulose-7-phosphate:D-glyceraldehyde-3-phosphate glycolaldehyde transferase (EC 2.2.1.1), encoded by TGAM_RS08095 or TGAM_RS08100.
- Ribose 1-phosphate ⇌ ribose-5-phosphate in the cytosol. D-Ribose 1,5-phosphomutase (EC 5.4.2.2, 5.4.2.7), encoded by glmM [TGAM_RS03085].
- deoxyribose-1-phosphate ⇌ deoxyribose-5-phosphate in the cytosol. 2-Deoxy-D-ribose 1-phosphate 1,5-phosphomutase (EC 5.4.2.7), encoded by glmM [TGAM_RS03085].
- deoxyribose-5-phosphate ⇌ Acetaldehyde + Glyceraldehyde3-phosphate in the cytosol. 2-deoxy-D-ribose-5-phosphate acetaldehyde-lyase (D-glyceraldehyde-3-phosphate-forming) (EC 4.1.2.4), encoded by deoC [TGAM_RS00895].
- ADP + H+ + deoxyribose-5-phosphate ⇌ ATP + Thyminose in the cytosol. Deoxyribokinase (EC 2.7.1.15), encoded by TGAM_RS09445 and TGAM_RS00945 and TGAM_RS00710.

Genes: rpiA, TGAM_RS09445, TGAM_RS00945, TGAM_RS00710, hxlAB, glmM, deoC, TGAM_RS10415, TGAM_RS08095, TGAM_RS08100

Subsystem: Pentose phosphate pathway